Purine nucleoside salvage in Agrobacterium bohemicum

Class: Purine metabolism. Proteins placed by automatic annotation (unreviewed entries).

Other members. Genes: ATO67_13505 (A0A135NZB3)
